Pathway: Oxidative phosphorylation - Crassaminicella profunda
KEGG pathway cprf00190
Organism: Crassaminicella profunda (Prokaryotes > Bacteria > Clostridia > Crassaminicella)
Projected from a reference pathway through KEGG orthologs, so not all of it need apply to this organism.
Class: Metabolism > Energy metabolism

Reactions:
Ubiquinone + NADH + H+ => Ubiquinol + NAD+. Ubiquinone + NADH + H+ + 4 H+ <=> Ubiquinol + NAD+ + 4 H+ (R11945, EC 7.1.1.2). Catalysed by NADH-quinone oxidoreductase subunit E: nuoE (K7H06_14225), nuoE (K7H06_17795); NADH-quinone oxidoreductase subunit F: K7H06_11920, nuoF (K7H06_14230), nuoF (K7H06_17805); NADH-quinone oxidoreductase subunit G: K7H06_17810.

Other genes on the map:
atpB (K7H06_00280): F-type H+-transporting ATPase subunit a [K02108]
atpF (K7H06_00300): F-type H+-transporting ATPase subunit b [K02109]
atpE (K7H06_00290): F-type H+-transporting ATPase subunit c [K02110]
atpE (K7H06_00295): F-type H+-transporting ATPase subunit c [K02110]
atpA (K7H06_00310): F0F1 ATP synthase subunit alpha [K02111; EC 7.1.2.2, 7.2.2.1]
atpD (K7H06_00320): F0F1 ATP synthase subunit beta [K02112; EC 7.1.2.2, 7.2.2.1]
atpG (K7H06_00315): F-type H+-transporting ATPase subunit gamma [K02115]
ppaX (K7H06_14665): pyrophosphatase PpaX [K06019; EC 3.6.1.1]
K7H06_04170: putative manganese-dependent inorganic diphosphatase [K15986; EC 3.6.1.1]

Modules complete in this genome:
F-type ATPase, prokaryotes and chloroplasts (M00157)
